Organism: Arabidopsis thaliana
Source: MapMan bin assignment (MapMan store resource 532)

Genes assigned to this bin (1):
- Pol{lambda} (DNA polymerase lambda (POLL))

MapMan bin: DNA damage response > DNA repair polymerase activities > DNA polymerase lambda (POLL)
Identifier: 14.2.4
Parent bin: DNA damage response > DNA repair polymerase activities
